Pathway: Nicotinate and nicotinamide metabolism - Methylobacterium fujisawaense
KEGG pathway mfuj00760
Organism: Methylobacterium fujisawaense (Prokaryotes > Bacteria > Alphaproteobacteria > Methylobacterium)
Derived from the reference map by orthology, which does not show that the pathway is active here.
Only part of this genome's gene assignments is listed here.
Class: Metabolism > Metabolism of cofactors and vitamins

## Reactions
- Iminoaspartate => Quinolinate. Quinolinate + 2 H2O + Orthophosphate <=> Iminoaspartate + Glycerone phosphate (R04292, EC 2.5.1.72). Catalysed by quinolinate synthase: nadA (ABC766_12100).
- Quinolinate => Nicotinate D-ribonucleotide. Nicotinate D-ribonucleotide + Diphosphate + CO2 <=> Quinolinate + 5-Phospho-alpha-D-ribose 1-diphosphate (R03348, EC 2.4.2.19). Catalysed by nicotinate-nucleotide pyrophosphorylase (carboxylating): nadC (ABC766_12090).
- Nicotinate D-ribonucleotide <=> Nicotinate. Nicotinate D-ribonucleotide + Diphosphate + ADP + Orthophosphate <=> Nicotinate + 5-Phospho-alpha-D-ribose 1-diphosphate + ATP + H2O + H+ (R01724, EC 6.3.4.21). Catalysed by nicotinate phosphoribosyltransferase: pncB (ABC766_29120).
- Nicotinate D-ribonucleotide => Nicotinate D-ribonucleoside. Nicotinate D-ribonucleotide + H2O <=> Nicotinate D-ribonucleoside + Orthophosphate (R03346, EC 3.1.3.5). Catalysed by 5'/3'-nucleotidase: surE (ABC766_28415).
- Deamino-NAD+ => Nicotinate D-ribonucleotide. Deamino-NAD+ + H2O <=> AMP + Nicotinate D-ribonucleotide (R03004, EC 3.6.1.22, 3.6.1.9). Catalysed by NAD+ diphosphatase: nudC (ABC766_28340); nucleoside triphosphate diphosphatase: mazG (ABC766_00925).
- Nicotinamide => Nicotinate. Nicotinamide + H2O <=> Nicotinate + Ammonia (R01268, EC 3.5.1.19). Catalysed by nicotinamidase/pyrazinamidase: pncA (ABC766_00815).
- NAD+ => Nicotinamide D-ribonucleotide. NAD+ + H2O <=> AMP + Nicotinamide D-ribonucleotide (R00103, EC 3.6.1.22, 3.6.1.9). Catalysed by NAD+ diphosphatase: nudC; nucleoside triphosphate diphosphatase: mazG.
- Nicotinamide D-ribonucleotide => Nicotinamide-beta-riboside. Nicotinamide D-ribonucleotide + H2O <=> Nicotinamide-beta-riboside + Orthophosphate (R02323, EC 3.1.3.5). Catalysed by 5'/3'-nucleotidase: surE.
